Organism: Halobacteroides halobius DSM 5150. Proteins placed by automatic annotation (unreviewed entries).

Member: 5-amino-6-(D-ribitylamino)uracil--L-tyrosine 4-hydroxyphenyl transferase (EC 2.5.1.147). Genes: Halha_2353 (L0KA92)
  5-amino-6-(D-ribitylamino)uracil + L-tyrosine + S-adenosyl-L-methionine = 5-amino-5-(4-hydroxybenzyl)-6-(D-ribitylimino)-5,6-dihydrouracil + 2-iminoacetate + 5'-deoxyadenosine + L-methionine + H(+) [RHEA:55200]
Member: 7,8-didemethyl-8-hydroxy-5-deazariboflavin synthase (EC 4.3.1.32). Genes: Halha_2354 (L0KDS2)
  5-amino-5-(4-hydroxybenzyl)-6-(D-ribitylimino)-5,6-dihydrouracil + S-adenosyl-L-methionine = 7,8-didemethyl-8-hydroxy-5-deazariboflavin + 5'-deoxyadenosine + L-methionine + NH4(+) + H(+) [RHEA:55204]

Pathway: coenzyme F0 biosynthesis (cofactor biosynthesis) in Halobacteroides halobius DSM 5150.
